Phosphonate and phosphinate metabolism - Pantherophis guttatus (corn snake)
KEGG pathway pgut00440
Organism: Pantherophis guttatus (corn snake) (Eukaryotes > Animals > Reptiles > Squamata)
Derived from the reference map by orthology, which does not show that the pathway is active here.
Class: Metabolism > Metabolism of other amino acids

## Reactions
- 2-Aminoethylphosphonate => CMP-2-aminoethylphosphonate. CTP + 2-Aminoethylphosphonate <=> Diphosphate + CMP-2-aminoethylphosphonate (R04247, EC 2.7.7.14). Catalysed by ethanolamine-phosphate cytidylyltransferase: PCYT2 (117663045).
- CMP-2-aminoethylphosphonate => Diacylglyceryl-2-aminoethylphosphonate. CMP-2-aminoethylphosphonate + 1,2-Diacyl-sn-glycerol <=> CMP + Diacylglyceryl-2-aminoethylphosphonate (R04920, EC 2.7.8.1). Catalysed by ethanolaminephosphotransferase: SELENOI (117667658); choline/ethanolamine phosphotransferase: CEPT1 (117663749).
- N-Trimethyl-2-aminoethylphosphonate => CMP-N-trimethyl-2-aminoethylphosphonate. CTP + N-Trimethyl-2-aminoethylphosphonate <=> Diphosphate + CMP-N-trimethyl-2-aminoethylphosphonate (R02590, EC 2.7.7.15). Catalysed by choline-phosphate cytidylyltransferase: PCYT1A (117660023), PCYT1B (117674926).
- CMP-N-trimethyl-2-aminoethylphosphonate => Diacylglyceryl-N-trimethyl-2-aminoethylphosphonate. CMP-N-trimethyl-2-aminoethylphosphonate + 1,2-Diacyl-sn-glycerol <=> CMP + Diacylglyceryl-N-trimethyl-2-aminoethylphosphonate (R04922, EC 2.7.8.2). Catalysed by diacylglycerol cholinephosphotransferase: CHPT1 (117655760); choline/ethanolamine phosphotransferase: CEPT1.
